Lipopolysaccharide biosynthesis in Cohaesibacter gelatinilyticus

Class: Bacterial outer membrane biogenesis. Proteins placed by automatic annotation (unreviewed entries).

Member: 3-deoxy-8-phosphooctulonate synthase (EC 2.5.1.55). Genes: kdsA (SAMN06265368_1278, A0A285NED0)
  D-arabinose 5-phosphate + phosphoenolpyruvate + H2O = 3-deoxy-alpha-D-manno-2-octulosonate-8-phosphate + phosphate [RHEA:14053]
